Aminobenzoate degradation - Candidatus Methanoliparum sp. LAM-1
KEGG pathway melu00627
Organism: Candidatus Methanoliparum sp. LAM-1 (Prokaryotes > Archaea > Methanobacteriota > Methanoliparum)
Derived from the reference map by orthology, which does not show that the pathway is active here.
Class: Metabolism > Xenobiotics biodegradation and metabolism

[Reactions]
* Benzoyl phosphate => Benzoate. Benzoyl phosphate + H2O <=> Benzoate + Orthophosphate (R01421, EC 3.6.1.7). Catalysed by acylphosphatase: MTLP_01170.
* Phenol => 4-Hydroxybenzoate. 4-Hydroxybenzoate <=> Phenol + CO2 (R01238, EC 4.1.1.61). Catalysed by flavin prenyltransferase: MTLP_06710.
